Organism: Brassica napus
Source: PlantRegMap
Method: promoter motif matches that lie in conserved elements or pass the FunTFBS conservation filter

Targets with a functional binding site (FunTFBS) (160):
BNAC04G23900D, BnaC08g00580D, BnaA06g13560D, BNAC04G42730D, BnaA04g19810D, BnaAnng38340D, BnaCnng31900D, BnaCnng16140D, BnaC03g54690D, BnaA10g19350D, BnaA10g10650D, BnaA09g29760D, BnaA05g31140D, BnaA05g01510D, BnaC08g22380D, BnaA03g09260D, BnaC03g08570D, BnaAnng13710D, BnaA07g12980D, BnaA08g18800D, BnaC01g22370D, BnaC03g40040D, BnaC03g65330D, BnaCnng65630D, BnaA06g30350D,
BnaA05g01750D, BnaC05g16730D, BnaC02g10660D, BnaC01g03490D, BnaC05g04110D, BnaC06g39330D, BNAA04G07370D, BnaC01g29790D, BnaA04g16390D, BnaC06g04530D, BnaA02g24870D, BnaC03g66220D, BnaCnng52880D, BnaA09g13430D, BnaA03g17050D, BnaCnng41490D, BnaA10g16280D, BnaC07g44130D, BnaC08g23100D, BnaA04g07540D, BnaA09g40680D, BnaA01g35580D, BnaC09g10830D, BnaC06g24730D, BNAC08G21150D,
BnaA05g07960D, BnaA07g38400D, BnaC06g12090D, BnaC04g14060D, BnaC02g37900D, BnaC02g09330D, BnaC09g27700D, BnaC02g25740D, BNAANNG26280D, BnaA06g13610D, BNAA09G56820D, BnaA06g28130D, BnaA07g01140D, BnaA01g18250D, BnaC03g68930D, BnaC01g24300D, BnaC03g47560D, BnaA02g36460D, BnaA09g11700D, BnaA02g12340D, BnaC03g50620D, BnaA05g17950D, BnaC07g27960D, BnaA08g23560D, BnaA06g05810D,
BnaA03g51920D, BnaC06g37270D, BnaC07g45900D, BnaA08g27230D, BnaC07g35820D, BnaA03g28500D, BnaC02g45230D, BnaA06g17950D, BnaC09g12050D, BnaA08g23570D, BnaAnng12080D, BnaA02g17660D, BnaC02g04530D, BnaA06g23610D, BnaA01g24360D, BnaCnng08280D, BnaA03g06310D, BnaC07g08400D, BnaC08g12300D, BnaC03g54680D, BnaAnng14200D, BnaC09g28280D, BnaAnng38100D, BnaA10g16150D, BNAC04G47750D,
BnaC03g26700D, BnaC07g38460D, BnaAnng37660D, BnaC03g15380D, BnaC05g45930D, BnaA02g14880D, BnaA05g05560D, BnaC02g11770D, BnaC01g27920D, BnaC04g56730D, BnaC06g12080D, BnaC07g41730D, BnaC02g24290D, BnaC09g06030D, BnaC02g09930D, BnaC07g26320D, BnaC04g00610D, BnaC04g12220D, BnaA04g20970D, BnaC07g27970D, BnaC03g45620D, BnaAnng26290D, BnaC09g41040D, BnaC02g45160D, BnaC07g50630D,
BnaA03g30130D, BnaA03g36100D, BnaA03g12610D, BnaC01g01100D, BnaC05g22320D, BnaC03g44000D, BnaC08g22390D, BnaC04g32940D, BnaA06g14730D, BnaC03g15480D, BnaC04g54570D, BnaC08g44320D, BnaCnng67570D, BnaC08g22170D, BnaA07g10700D, BnaC09g27390D, BnaC02g46540D, BnaC07g40070D, BnaC06g41670D, BnaAnng12090D, BnaC05g39640D, BnaA02g08300D, BnaC06g31930D, BnaC06g23130D, BnaA09g10560D,
BnaA10g24900D, BnaC02g25960D, BnaC09g12040D, BnaC09g08330D, BnaA08g03310D, BnaA01g17300D, BnaAnng38280D, BnaC02g32920D, BnaC09g43120D, BnaA03g06320D

Regulon: BnaCnng15140D targets
